# Fatty acid degradation - Ovis canadensis (bighorn sheep)
KEGG pathway ocan00071
Organism: Ovis canadensis (bighorn sheep) (Eukaryotes > Animals > Mammals > Artiodactyla)
Genes are placed on KEGG's reference pathway by orthology. The organism may not use every step.
Only part of this genome's gene assignments is listed here.
Class: Metabolism > Lipid metabolism

## beta-Oxidation (module M00087, complete in this genome)
1) Palmitoyl-CoA => trans-Hexadec-2-enoyl-CoA. Palmitoyl-CoA + FAD <=> trans-Hexadec-2-enoyl-CoA + FADH2 (R01279, EC 1.3.3.6, 1.3.8.9). Catalysed by acyl-CoA oxidase: ACOX1 (138414523), ACOX3 (138442210); very long chain acyl-CoA dehydrogenase: ACADVL (138447491).
2) trans-Hexadec-2-enoyl-CoA <=> (S)-3-Hydroxyhexadecanoyl-CoA. (S)-3-Hydroxyhexadecanoyl-CoA <=> trans-Hexadec-2-enoyl-CoA + H2O (R04738, EC 4.2.1.17). Catalysed by enoyl-CoA hydratase: ECHS1 (138427633); enoyl-CoA hydratase / 3-hydroxyacyl-CoA dehydrogenase / 3,2-trans-enoyl-CoA isomerase: EHHADH (138422958); enoyl-CoA hydratase / long-chain 3-hydroxyacyl-CoA dehydrogenase: HADHA (138436730).
3) (S)-3-Hydroxyhexadecanoyl-CoA <=> 3-Oxopalmitoyl-CoA. (S)-3-Hydroxyhexadecanoyl-CoA + NAD+ <=> 3-Oxopalmitoyl-CoA + NADH + H+ (R04737, EC 1.1.1.211, 1.1.1.35). Catalysed by 3-hydroxyacyl-CoA dehydrogenase: HADH (138442331); enoyl-CoA hydratase / 3-hydroxyacyl-CoA dehydrogenase / 3,2-trans-enoyl-CoA isomerase: EHHADH; enoyl-CoA hydratase / long-chain 3-hydroxyacyl-CoA dehydrogenase: HADHA.
4) 3-Oxopalmitoyl-CoA <=> Tetradecanoyl-CoA + Acetyl-CoA. Tetradecanoyl-CoA + Acetyl-CoA <=> CoA + 3-Oxopalmitoyl-CoA (R03991, EC 2.3.1.16). Catalysed by acetyl-CoA acyltransferase 2: ACAA2 (138428170); acetyl-CoA acyltransferase 1: ACAA1 (138424485).
5) Tetradecanoyl-CoA => trans-Tetradec-2-enoyl-CoA. Tetradecanoyl-CoA + FAD <=> trans-Tetradec-2-enoyl-CoA + FADH2 (R03990, EC 1.3.3.6, 1.3.8.9). Catalysed by acyl-CoA oxidase: ACOX1, ACOX3; very long chain acyl-CoA dehydrogenase: ACADVL.
6) trans-Tetradec-2-enoyl-CoA <=> (S)-3-Hydroxytetradecanoyl-CoA. (S)-3-Hydroxytetradecanoyl-CoA <=> trans-Tetradec-2-enoyl-CoA + H2O (R04740, EC 4.2.1.17). Catalysed by enoyl-CoA hydratase: ECHS1; enoyl-CoA hydratase / 3-hydroxyacyl-CoA dehydrogenase / 3,2-trans-enoyl-CoA isomerase: EHHADH; enoyl-CoA hydratase / long-chain 3-hydroxyacyl-CoA dehydrogenase: HADHA.
7) (S)-3-Hydroxytetradecanoyl-CoA <=> 3-Oxotetradecanoyl-CoA. (S)-3-Hydroxytetradecanoyl-CoA + NAD+ <=> 3-Oxotetradecanoyl-CoA + NADH (R04739, EC 1.1.1.211, 1.1.1.35). Catalysed by 3-hydroxyacyl-CoA dehydrogenase: HADH; enoyl-CoA hydratase / 3-hydroxyacyl-CoA dehydrogenase / 3,2-trans-enoyl-CoA isomerase: EHHADH; enoyl-CoA hydratase / long-chain 3-hydroxyacyl-CoA dehydrogenase: HADHA.
8) 3-Oxotetradecanoyl-CoA <=> Lauroyl-CoA + Acetyl-CoA. Lauroyl-CoA + Acetyl-CoA <=> CoA + 3-Oxotetradecanoyl-CoA (R03858, EC 2.3.1.16). Catalysed by acetyl-CoA acyltransferase 2: ACAA2; acetyl-CoA acyltransferase 1: ACAA1.
9) Lauroyl-CoA => 2-trans-Dodecenoyl-CoA. Lauroyl-CoA + FAD <=> 2-trans-Dodecenoyl-CoA + FADH2 (R03857, EC 1.3.3.6). Catalysed by acyl-CoA oxidase: ACOX1, ACOX3.
10) 2-trans-Dodecenoyl-CoA <=> (S)-3-Hydroxydodecanoyl-CoA. (S)-3-Hydroxydodecanoyl-CoA <=> 2-trans-Dodecenoyl-CoA + H2O (R04170, EC 4.2.1.17). Catalysed by enoyl-CoA hydratase: ECHS1; enoyl-CoA hydratase / 3-hydroxyacyl-CoA dehydrogenase / 3,2-trans-enoyl-CoA isomerase: EHHADH; enoyl-CoA hydratase / long-chain 3-hydroxyacyl-CoA dehydrogenase: HADHA.
11) (S)-3-Hydroxydodecanoyl-CoA <=> 3-Oxododecanoyl-CoA. (S)-3-Hydroxydodecanoyl-CoA + NAD+ <=> 3-Oxododecanoyl-CoA + NADH + H+ (R04741, EC 1.1.1.211, 1.1.1.35). Catalysed by 3-hydroxyacyl-CoA dehydrogenase: HADH; enoyl-CoA hydratase / 3-hydroxyacyl-CoA dehydrogenase / 3,2-trans-enoyl-CoA isomerase: EHHADH; enoyl-CoA hydratase / long-chain 3-hydroxyacyl-CoA dehydrogenase: HADHA.
12) 3-Oxododecanoyl-CoA <=> Decanoyl-CoA + Acetyl-CoA. Decanoyl-CoA + Acetyl-CoA <=> CoA + 3-Oxododecanoyl-CoA (R04742, EC 2.3.1.16). Catalysed by acetyl-CoA acyltransferase 2: ACAA2; acetyl-CoA acyltransferase 1: ACAA1.
13) Decanoyl-CoA => trans-Dec-2-enoyl-CoA. Decanoyl-CoA + FAD <=> trans-Dec-2-enoyl-CoA + FADH2 (R04754, EC 1.3.3.6). Catalysed by acyl-CoA oxidase: ACOX1, ACOX3.
14) trans-Dec-2-enoyl-CoA <=> (S)-Hydroxydecanoyl-CoA. (S)-Hydroxydecanoyl-CoA <=> trans-Dec-2-enoyl-CoA + H2O (R04744, EC 4.2.1.17). Catalysed by enoyl-CoA hydratase: ECHS1; enoyl-CoA hydratase / 3-hydroxyacyl-CoA dehydrogenase / 3,2-trans-enoyl-CoA isomerase: EHHADH; enoyl-CoA hydratase / long-chain 3-hydroxyacyl-CoA dehydrogenase: HADHA.
15) (S)-Hydroxydecanoyl-CoA <=> 3-Oxodecanoyl-CoA. (S)-Hydroxydecanoyl-CoA + NAD+ <=> 3-Oxodecanoyl-CoA + NADH + H+ (R04743, EC 1.1.1.211, 1.1.1.35). Catalysed by 3-hydroxyacyl-CoA dehydrogenase: HADH; enoyl-CoA hydratase / 3-hydroxyacyl-CoA dehydrogenase / 3,2-trans-enoyl-CoA isomerase: EHHADH; enoyl-CoA hydratase / long-chain 3-hydroxyacyl-CoA dehydrogenase: HADHA.
16) 3-Oxodecanoyl-CoA <=> Octanoyl-CoA + Acetyl-CoA. Octanoyl-CoA + Acetyl-CoA <=> CoA + 3-Oxodecanoyl-CoA (R03778, EC 2.3.1.16). Catalysed by acetyl-CoA acyltransferase 2: ACAA2; acetyl-CoA acyltransferase 1: ACAA1.
17) Octanoyl-CoA => trans-Oct-2-enoyl-CoA. Octanoyl-CoA + FAD <=> trans-Oct-2-enoyl-CoA + FADH2 (R03777, EC 1.3.3.6). Catalysed by acyl-CoA oxidase: ACOX1, ACOX3.
18) trans-Oct-2-enoyl-CoA <=> (S)-3-Hydroxyoctanoyl-CoA. (S)-3-Hydroxyoctanoyl-CoA <=> trans-Oct-2-enoyl-CoA + H2O (R04746, EC 4.2.1.17). Catalysed by enoyl-CoA hydratase: ECHS1; enoyl-CoA hydratase / 3-hydroxyacyl-CoA dehydrogenase / 3,2-trans-enoyl-CoA isomerase: EHHADH; enoyl-CoA hydratase / long-chain 3-hydroxyacyl-CoA dehydrogenase: HADHA.
19) (S)-3-Hydroxyoctanoyl-CoA <=> 3-Oxooctanoyl-CoA. (S)-3-Hydroxyoctanoyl-CoA + NAD+ <=> 3-Oxooctanoyl-CoA + NADH + H+ (R04745, EC 1.1.1.211, 1.1.1.35). Catalysed by 3-hydroxyacyl-CoA dehydrogenase: HADH; enoyl-CoA hydratase / 3-hydroxyacyl-CoA dehydrogenase / 3,2-trans-enoyl-CoA isomerase: EHHADH; enoyl-CoA hydratase / long-chain 3-hydroxyacyl-CoA dehydrogenase: HADHA.
20) 3-Oxooctanoyl-CoA <=> Hexanoyl-CoA + Acetyl-CoA. Hexanoyl-CoA + Acetyl-CoA <=> CoA + 3-Oxooctanoyl-CoA (R04747, EC 2.3.1.16). Catalysed by acetyl-CoA acyltransferase 2: ACAA2; acetyl-CoA acyltransferase 1: ACAA1.
21) Hexanoyl-CoA => trans-Hex-2-enoyl-CoA. Hexanoyl-CoA + FAD <=> trans-Hex-2-enoyl-CoA + FADH2 (R04751, EC 1.3.3.6, 1.3.8.1, 1.3.8.5). Catalysed by acyl-CoA oxidase: ACOX1, ACOX3; butyryl-CoA dehydrogenase: ACADS (138422758); short-chain 2-methylacyl-CoA dehydrogenase: ACADSB (138427456).
22) trans-Hex-2-enoyl-CoA <=> (S)-Hydroxyhexanoyl-CoA. (S)-Hydroxyhexanoyl-CoA <=> trans-Hex-2-enoyl-CoA + H2O (R04749, EC 4.2.1.17). Catalysed by enoyl-CoA hydratase: ECHS1; enoyl-CoA hydratase / 3-hydroxyacyl-CoA dehydrogenase / 3,2-trans-enoyl-CoA isomerase: EHHADH; enoyl-CoA hydratase / long-chain 3-hydroxyacyl-CoA dehydrogenase: HADHA.
23) (S)-Hydroxyhexanoyl-CoA <=> 3-Oxohexanoyl-CoA. (S)-Hydroxyhexanoyl-CoA + NAD+ <=> 3-Oxohexanoyl-CoA + NADH + H+ (R04748, EC 1.1.1.211, 1.1.1.35). Catalysed by 3-hydroxyacyl-CoA dehydrogenase: HADH; enoyl-CoA hydratase / 3-hydroxyacyl-CoA dehydrogenase / 3,2-trans-enoyl-CoA isomerase: EHHADH; enoyl-CoA hydratase / long-chain 3-hydroxyacyl-CoA dehydrogenase: HADHA.
24) 3-Oxohexanoyl-CoA <=> Butanoyl-CoA + Acetyl-CoA. Acetyl-CoA + Butanoyl-CoA <=> CoA + 3-Oxohexanoyl-CoA (R01177, EC 2.3.1.16). Catalysed by acetyl-CoA acyltransferase 2: ACAA2; acetyl-CoA acyltransferase 1: ACAA1.
25) Butanoyl-CoA => Crotonoyl-CoA. Butanoyl-CoA + FAD <=> FADH2 + Crotonoyl-CoA (R01175, EC 1.3.3.6, 1.3.8.1). Catalysed by acyl-CoA oxidase: ACOX1, ACOX3; butyryl-CoA dehydrogenase: ACADS; short-chain 2-methylacyl-CoA dehydrogenase: ACADSB.
26) Crotonoyl-CoA <=> (S)-3-Hydroxybutanoyl-CoA. (S)-3-Hydroxybutanoyl-CoA <=> Crotonoyl-CoA + H2O (R03026, EC 4.2.1.17). Catalysed by enoyl-CoA hydratase: ECHS1; enoyl-CoA hydratase / 3-hydroxyacyl-CoA dehydrogenase / 3,2-trans-enoyl-CoA isomerase: EHHADH; enoyl-CoA hydratase / long-chain 3-hydroxyacyl-CoA dehydrogenase: HADHA.
27) (S)-3-Hydroxybutanoyl-CoA <=> Acetoacetyl-CoA. (S)-3-Hydroxybutanoyl-CoA + NAD+ <=> Acetoacetyl-CoA + NADH + H+ (R01975, EC 1.1.1.35). Catalysed by 3-hydroxyacyl-CoA dehydrogenase: HADH; enoyl-CoA hydratase / 3-hydroxyacyl-CoA dehydrogenase / 3,2-trans-enoyl-CoA isomerase: EHHADH.
28) Acetoacetyl-CoA <=> Acetyl-CoA. 2 Acetyl-CoA <=> CoA + Acetoacetyl-CoA (R00238, EC 2.3.1.16). Catalysed by acetyl-CoA acyltransferase 2: ACAA2; acetyl-CoA acyltransferase 1: ACAA1.

## Further reactions
- Hexadecanoic acid <=> Palmitoyl-CoA. ATP + Hexadecanoic acid + CoA <=> AMP + Palmitoyl-CoA + Diphosphate (R01280, EC 6.2.1.3). Catalysed by long-chain-fatty-acid---CoA ligase: ACSL5 (138427556), ACSL1 (138430894), ACSL3 (138432922), ACSL6 (138441081), ACSL4 (138930547).
- L-Palmitoylcarnitine => Palmitoyl-CoA. Palmitoyl-CoA + L-Carnitine <=> CoA + L-Palmitoylcarnitine (R01923, EC 2.3.1.21). Catalysed by carnitine O-palmitoyltransferase 1, liver isoform: CPT1A (138426776); carnitine O-palmitoyltransferase 2: CPT2 (138441317); carnitine O-palmitoyltransferase 1, muscle isoform: CPT1B (138437998); carnitine O-palmitoyltransferase 1, brain isoform: CPT1C (138419087).
- Glutaryl-CoA => Crotonoyl-CoA. Glutaryl-CoA + FAD <=> FADH2 + Crotonoyl-CoA + CO2 (R02487, EC 1.3.8.6). Catalysed by glutaryl-CoA dehydrogenase: GCDH (138440841).
- cis,cis-3,6-Dodecadienoyl-CoA <=> trans,cis-Lauro-2,6-dienoyl-CoA (R04756, EC 5.3.3.8). Catalysed by enoyl-CoA hydratase / 3-hydroxyacyl-CoA dehydrogenase / 3,2-trans-enoyl-CoA isomerase: EHHADH.
- Primary alcohol <=> Aldehyde. Primary alcohol + NAD+ <=> Aldehyde + NADH + H+ (R00623, EC 1.1.1.1). Catalysed by S-(hydroxymethyl)glutathione dehydrogenase / alcohol dehydrogenase: 138442399.
- Fatty acid => omega-Hydroxy fatty acid. Fatty acid + Oxygen + [Reduced NADPH---hemoprotein reductase] <=> omega-Hydroxy fatty acid + [Oxidized NADPH---hemoprotein reductase] + H2O (R01348, EC 1.14.14.80). Catalysed by long-chain fatty acid omega-monooxygenase: CYP2U1 (138442329).

## Modules complete in this genome
- beta-Oxidation, acyl-CoA synthesis (M00086)
- beta-Oxidation (M00087)
